A6JZP4
Organism: Rattus norvegicus (translated from human by orthology)
Evidence: text mining, prediction, high-throughput screens or automatic expansion of pathway diagrams; not curated as such by hand
Identifier: A6JZP4

Text-mined or predicted regulation:
Transcription factors without a cited paper, each regulates transcription of A6JZP4: E2f4, Egr1, Mitf, Prdm14 [PAZAR, DoRothEA confidence D]